MapMan bin: Photosynthesis > photophosphorylation > photosystem II > assembly
Species: Beta vulgaris
Database: MapMan bin assignment (PLAZA 5.0)
Identifier: 1.1.1.3
Parent bin: Photosynthesis > photophosphorylation > photosystem II
Child terms with annotated genes: Photosynthesis > photophosphorylation > photosystem II > assembly > assembly factor (LPA1) (1); Photosynthesis > photophosphorylation > photosystem II > assembly > assembly factor (Psb29) (1); Photosynthesis > photophosphorylation > photosystem II > assembly > assembly factor (Psb32) (1); Photosynthesis > photophosphorylation > photosystem II > assembly > stabilizing factor (Psb33) (1); Photosynthesis > photophosphorylation > photosystem II > assembly > assembly factor (PAM68) (2); Photosynthesis > photophosphorylation > photosystem II > assembly > assembly factor (RBD1) (1); Photosynthesis > photophosphorylation > photosystem II > assembly > chaperone-like assembly factor (SCO2/CYO1) (1); Photosynthesis > photophosphorylation > photosystem II > assembly > assembly factor (TerC) (1); Photosynthesis > photophosphorylation > photosystem II > assembly > assembly factor (LTO1) (1); Photosynthesis > photophosphorylation > photosystem II > assembly > psbA-translation activator (HCF173) (1); Photosynthesis > photophosphorylation > photosystem II > assembly > assembly factor (LPA2) (1); Photosynthesis > photophosphorylation > photosystem II > assembly > psbJ/psbN-translation activator (LPE1) (1); Photosynthesis > photophosphorylation > photosystem II > assembly > thioredoxin (TRX-M) (3); Photosynthesis > photophosphorylation > photosystem II > assembly > LHCII-stabilizing factor  (SEP3) (1); Photosynthesis > photophosphorylation > photosystem II > assembly > membrane fusion protein (VIPP) (1); Photosynthesis > photophosphorylation > photosystem II > assembly > thylakoid biogenesis factor (CPSFL1) (1); Photosynthesis > photophosphorylation > photosystem II > assembly > protein-folding catalyst (FKBP20-2) (1); Photosynthesis > photophosphorylation > photosystem II > assembly > assembly factor (LPA3) (1); Photosynthesis > photophosphorylation > photosystem II > assembly > assembly factor (HCF106) (1); Photosynthesis > photophosphorylation > photosystem II > assembly > assembly factor (HCF136) (1); Photosynthesis > photophosphorylation > photosystem II > assembly > assembly factor (HCF243) (1); Photosynthesis > photophosphorylation > photosystem II > assembly > HCF244-OHP assembly factor complex (2); Photosynthesis > photophosphorylation > photosystem II > assembly > regulatory protein (Psb28) (1)

Photosynthesis > photophosphorylation > photosystem II > assembly > assembly factor (LPA1) (1):
EL10Ac7g17439

Photosynthesis > photophosphorylation > photosystem II > assembly > assembly factor (Psb29) (1):
EL10Ac9g20731

Photosynthesis > photophosphorylation > photosystem II > assembly > assembly factor (Psb32) (1):
EL10Ac4g09303

Photosynthesis > photophosphorylation > photosystem II > assembly > stabilizing factor (Psb33) (1):
EL10Ac1g01712

Photosynthesis > photophosphorylation > photosystem II > assembly > assembly factor (PAM68) (2):
EL10Ac2g04538, EL10Ac3g05410

Photosynthesis > photophosphorylation > photosystem II > assembly > assembly factor (RBD1) (1):
EL10Ac4g09192

Photosynthesis > photophosphorylation > photosystem II > assembly > chaperone-like assembly factor (SCO2/CYO1) (1):
EL10Ac9g21683

Photosynthesis > photophosphorylation > photosystem II > assembly > assembly factor (TerC) (1):
EL10Ac7g17315

Photosynthesis > photophosphorylation > photosystem II > assembly > assembly factor (LTO1) (1):
EL10Ac5g11470

Photosynthesis > photophosphorylation > photosystem II > assembly > psbA-translation activator (HCF173) (1):
EL10Ac7g18104

Photosynthesis > photophosphorylation > photosystem II > assembly > assembly factor (LPA2) (1):
EL10Ac3g05813

Photosynthesis > photophosphorylation > photosystem II > assembly > psbJ/psbN-translation activator (LPE1) (1):
EL10Ac2g03526

Photosynthesis > photophosphorylation > photosystem II > assembly > thioredoxin (TRX-M) (3):
EL10Ac1g01445, EL10Ac4g08149, EL10Ac9g21749

Photosynthesis > photophosphorylation > photosystem II > assembly > LHCII-stabilizing factor  (SEP3) (1):
EL10Ac5g12275

Photosynthesis > photophosphorylation > photosystem II > assembly > membrane fusion protein (VIPP) (1):
EL10Ac4g10000

Photosynthesis > photophosphorylation > photosystem II > assembly > thylakoid biogenesis factor (CPSFL1) (1):
EL10Ac5g10704

Photosynthesis > photophosphorylation > photosystem II > assembly > protein-folding catalyst (FKBP20-2) (1):
EL10Ac1g00779

Photosynthesis > photophosphorylation > photosystem II > assembly > assembly factor (LPA3) (1):
EL10Ac9g22204

Photosynthesis > photophosphorylation > photosystem II > assembly > assembly factor (HCF106) (1):
EL10Ac3g05591

Photosynthesis > photophosphorylation > photosystem II > assembly > assembly factor (HCF136) (1):
EL10Ac9g22946

Photosynthesis > photophosphorylation > photosystem II > assembly > assembly factor (HCF243) (1):
EL10Ac4g08266

Photosynthesis > photophosphorylation > photosystem II > assembly > HCF244-OHP assembly factor complex (2):
EL10Ac9g21273, EL10Ac2g03022

Photosynthesis > photophosphorylation > photosystem II > assembly > regulatory protein (Psb28) (1):
EL10Ac7g17691
